Pathway: Monobactam biosynthesis - Rugosibacter aromaticivorans
KEGG pathway rbu00261
Organism: Rugosibacter aromaticivorans (Prokaryotes > Bacteria > Betaproteobacteria > Rugosibacter)
The steps and any description are KEGG's general ones. This genome's genes are matched to them by orthology.
Class: Metabolism > Biosynthesis of other secondary metabolites

Monobactams are beta-lactam antibiotics containing a monocyclic beta-lactam nucleus, which is structurally different from penicillin and cephalosporin core structures with another fused ring. This diagram shows biosynthesis of nocardicin A, a naturally occurring monobactam, via the pentapeptide formed by condensation of L-4-hydroxyphenylglycine (L-pHPG), L-arginine and L-serine. Other naturally occurring monobactams are also shown but the biosynthetic pathway is not yet fully characterized. Sulfazecin and other 3-aminomonobactamic acid derivatives are derived from serine or threonine, and tabtoxinine-beta-lactam is a phytotoxin. Aztreonam, a synthetic monobactam originally isolated as SQ 26,180 from Chromobacterium violaceum, is the first clinically used monobactam.

Reactions
* L-Aspartate => 4-Phospho-L-aspartate. ATP + L-Aspartate <=> ADP + 4-Phospho-L-aspartate (R00480, EC 2.7.2.4). Catalysed by aspartate kinase: PG1C_07375.
* Sulfate => Adenylyl sulfate. ATP + Sulfate <=> Diphosphate + Adenylyl sulfate (R00529, EC 2.7.7.4). Catalysed by sulfate adenylyltransferase subunit 1: PG1C_12425; sulfate adenylyltransferase subunit 2: PG1C_12420.
* Pyruvate + L-Aspartate 4-semialdehyde => (2S,4S)-4-Hydroxy-2,3,4,5-tetrahydrodipicolinate. L-Aspartate 4-semialdehyde + Pyruvate <=> (2S,4S)-4-Hydroxy-2,3,4,5-tetrahydrodipicolinate + H2O (R10147, EC 4.3.3.7). Catalysed by 4-hydroxy-tetrahydrodipicolinate synthase: PG1C_03615.
* (2S,4S)-4-Hydroxy-2,3,4,5-tetrahydrodipicolinate => 2,3,4,5-Tetrahydrodipicolinate. 2,3,4,5-Tetrahydrodipicolinate + NAD+ + H2O <=> (2S,4S)-4-Hydroxy-2,3,4,5-tetrahydrodipicolinate + NADH + H+ (R04198, EC 1.17.1.8). Catalysed by 4-hydroxy-tetrahydrodipicolinate reductase: PG1C_09545.
* (2S,4S)-4-Hydroxy-2,3,4,5-tetrahydrodipicolinate => 2,3,4,5-Tetrahydrodipicolinate. 2,3,4,5-Tetrahydrodipicolinate + NADP+ + H2O <=> (2S,4S)-4-Hydroxy-2,3,4,5-tetrahydrodipicolinate + NADPH + H+ (R04199, EC 1.17.1.8). Catalysed by 4-hydroxy-tetrahydrodipicolinate reductase: PG1C_09545.
* (S)-4-Hydroxymandelate => 4-Hydroxyphenylglyoxylate. (S)-4-Hydroxymandelate + Oxygen <=> 4-Hydroxyphenylglyoxylate + Hydrogen peroxide (R06633, EC 1.1.3.46). Catalysed by 4-hydroxymandelate oxidase: PG1C_09700.

Other genes on the map
* PG1C_05450: aspartate-semialdehyde dehydrogenase [K00133; EC 1.2.1.11]
